Organism: Desulfobaculum bizertense DSM 18034. Proteins placed by automatic annotation (unreviewed entries).

Sub-pathway: AMP from IMP
Step 1 of 2: adenylosuccinate synthase (EC 6.3.4.4). Genes: purA (SAMN02745702_02546, A0A1T4WRW2)
  IMP + L-aspartate + GTP = N(6)-(1,2-dicarboxyethyl)-AMP + GDP + phosphate + 2 H(+) [RHEA:15753]
Step 2 of 2: adenylosuccinate lyase (EC 4.3.2.2). Genes: SAMN02745702_02020 (A0A1T4WBR7)
  (2S)-2-[5-amino-1-(5-phospho-beta-D-ribosyl)imidazole-4-carboxamido]succinate = 5-amino-1-(5-phospho-beta-D-ribosyl)imidazole-4-carboxamide + fumarate [RHEA:23920]
  N(6)-(1,2-dicarboxyethyl)-AMP = fumarate + AMP [RHEA:16853]

Pathway: AMP biosynthesis via de novo pathway (purine metabolism) in Desulfobaculum bizertense DSM 18034.
